Organism: Lonsdalea quercina. Proteins placed by automatic annotation (unreviewed entries).

Member: anhydro-N-acetylmuramic acid kinase (EC 2.7.1.170). Genes: anmK (SAMN02982996_00947, A0A1H3YDQ8)
  1,6-anhydro-N-acetyl-beta-muramate + ATP + H2O = N-acetyl-D-muramate 6-phosphate + ADP + H(+) [RHEA:24952]
Member: N-acetylmuramic acid 6-phosphate etherase (EC 4.2.1.126). Genes: murQ (SAMN02982996_03124, A0A1H4FMI2)
  N-acetyl-D-muramate 6-phosphate + H2O = N-acetyl-D-glucosamine 6-phosphate + (R)-lactate [RHEA:26410]

Pathway: 1,6-anhydro-N-acetylmuramate degradation (amino-sugar metabolism) in Lonsdalea quercina.
